N-glycan degradation in Venturia nashicola

Class: Glycan metabolism. Proteins placed by automatic annotation (unreviewed entries).

Other members. Genes: E6O75_ATG02897 (A0A4Z1PPF4)
